MapMan bin: RNA biosynthesis > transcriptional regulation > transcriptional repression > PPD-KIX repressor complex
Species: Solanum tuberosum
Database: MapMan bin assignment (PLAZA 5.0)
Identifier: 15.5.51.7
Parent bin: RNA biosynthesis > transcriptional regulation > transcriptional repression
Child terms with annotated genes: RNA biosynthesis > transcriptional regulation > transcriptional repression > PPD-KIX repressor complex > component PEAPOD (2); RNA biosynthesis > transcriptional regulation > transcriptional repression > PPD-KIX repressor complex > component KIX (2)

RNA biosynthesis > transcriptional regulation > transcriptional repression > PPD-KIX repressor complex > component PEAPOD (2):
LOC102592139, LOC102599493

RNA biosynthesis > transcriptional regulation > transcriptional repression > PPD-KIX repressor complex > component KIX (2):
- LOC102581466 (uncharacterized LOC102581466)
- LOC102603247 (uncharacterized LOC102603247)
